L-tyrosine biosynthesis in Nonomuraea montanisoli

Class: Amino-acid biosynthesis. Proteins placed by automatic annotation (unreviewed entries).

Sub-pathway: (4-hydroxyphenyl)pyruvate from prephenate (NAD(+) route)
Step 1 of 1: prephenate dehydrogenase (EC 1.3.1.12). Genes: HTZ77_23695 (A0A7Y6IB15)
  prephenate + NAD(+) = 3-(4-hydroxyphenyl)pyruvate + CO2 + NADH [RHEA:13869]
